Molybdopterin biosynthesis in Caballeronia pedi

Class: Cofactor biosynthesis. Proteins placed by automatic annotation (unreviewed entries).

Member: molybdopterin synthase (EC 2.8.1.12). Genes: AWB80_06326 (A0A158D5H0)
  2 [molybdopterin-synthase sulfur-carrier protein]-C-terminal-Gly-aminoethanethioate + cyclic pyranopterin phosphate + H2O = molybdopterin + 2 [molybdopterin-synthase sulfur-carrier protein]-C-terminal Gly-Gly + 2 H(+) [RHEA:26333]
Member: molybdopterin adenylyltransferase (EC 2.7.7.75). Genes: AWB80_06440 (A0A158D791)
  molybdopterin + ATP + H(+) = adenylyl-molybdopterin + diphosphate [RHEA:31331]
Member: molybdopterin molybdotransferase (EC 2.10.1.1). Genes: AWB80_06328 (A0A158D572), AWB80_06480 (A0A158D881)
  adenylyl-molybdopterin + molybdate = Mo-molybdopterin + AMP + H(+) [RHEA:35047]
Member: GTP 3',8-cyclase (EC 4.1.99.22). Genes: moaA (AWB80_05464, A0A158CLW0), moaA (AWB80_06482, A0A158D7Z0)
  GTP + AH2 + S-adenosyl-L-methionine = (8S)-3',8-cyclo-7,8-dihydroguanosine 5'-triphosphate + 5'-deoxyadenosine + L-methionine + A + H(+) [RHEA:49576]
Member: cyclic pyranopterin monophosphate synthase (EC 4.6.1.17). Genes: moaC (AWB80_00345, A0A157Z6G3)
  (8S)-3',8-cyclo-7,8-dihydroguanosine 5'-triphosphate = cyclic pyranopterin phosphate + diphosphate [RHEA:49580]
